TRNA-queuosine biosynthesis in Pannonibacter indicus

Class: tRNA modification. Proteins placed by automatic annotation (unreviewed entries).

Member: preQ1 synthase (EC 1.7.1.13). Genes: queF (Ga0061067_102539, A0A0K6HSI5)
  7-aminomethyl-7-carbaguanine + 2 NADP(+) = 7-cyano-7-carbaguanine + 2 NADPH + 3 H(+) [RHEA:13409]
Member: tRNA-guanosine(34) preQ1 transglycosylase (EC 2.4.2.29). Genes: tgt (Ga0061067_104209, A0A0K6HYB6)
  7-aminomethyl-7-carbaguanine + guanosine(34) in tRNA = 7-aminomethyl-7-carbaguanosine(34) in tRNA + guanine [RHEA:24104]
Member: S-adenosylmethionine:tRNA ribosyltransferase-isomerase (EC 2.4.99.17). Genes: queA (Ga0061067_104208, A0A0K6HXX8)
  7-aminomethyl-7-carbaguanosine(34) in tRNA + S-adenosyl-L-methionine = epoxyqueuosine(34) in tRNA + adenine + L-methionine + 2 H(+) [RHEA:32155]
Member: epoxyqueuosine reductase (EC 1.17.99.6). Genes: queG (Ga0061067_102117, A0A0K6HPK8)
  epoxyqueuosine(34) in tRNA + AH2 = queuosine(34) in tRNA + A + H2O [RHEA:32159]
